Pathway: Arginine and proline metabolism - Mesoplasma chauliocola
KEGG pathway mchc00330
Organism: Mesoplasma chauliocola (Prokaryotes > Bacteria > Mycoplasmatota > Mesoplasma)
Genes are placed on KEGG's reference pathway by orthology. The organism may not use every step.
Only part of this genome's gene assignments is listed here.
Class: Metabolism > Amino acid metabolism

Reactions:
* (S)-1-Pyrroline-5-carboxylate <=> L-Proline. L-Proline + NADP+ <=> (S)-1-Pyrroline-5-carboxylate + NADPH + H+ (R01251, EC 1.5.1.2). Catalysed by pyrroline-5-carboxylate reductase: CK556_00305.
* (S)-1-Pyrroline-5-carboxylate <=> L-Proline. L-Proline + NAD+ <=> (S)-1-Pyrroline-5-carboxylate + NADH + H+ (R01248, EC 1.5.1.2). Catalysed by pyrroline-5-carboxylate reductase: CK556_00305.
* L-1-Pyrroline-3-hydroxy-5-carboxylate => Hydroxyproline. Hydroxyproline + NAD+ <=> L-1-Pyrroline-3-hydroxy-5-carboxylate + NADH + H+ (R03291, EC 1.5.1.2). Catalysed by pyrroline-5-carboxylate reductase: CK556_00305.
* L-1-Pyrroline-3-hydroxy-5-carboxylate => Hydroxyproline. Hydroxyproline + NADP+ <=> L-1-Pyrroline-3-hydroxy-5-carboxylate + NADPH + H+ (R03293, EC 1.5.1.2). Catalysed by pyrroline-5-carboxylate reductase: CK556_00305.
